Pathway: Novobiocin biosynthesis - Sinorhizobium fredii HH103
KEGG pathway sfh00401
Organism: Sinorhizobium fredii HH103 (Prokaryotes > Bacteria > Alphaproteobacteria > Sinorhizobium)
The steps and any description are KEGG's general ones. This genome's genes are matched to them by orthology.
Class: Metabolism > Biosynthesis of other secondary metabolites

[Reactions]
L-Tyrosine <=> 3-(4-Hydroxyphenyl)pyruvate. L-Tyrosine + 2-Oxoglutarate <=> 3-(4-Hydroxyphenyl)pyruvate + L-Glutamate (R00734, EC 2.6.1.1, 2.6.1.57, 2.6.1.9). Catalysed by aspartate aminotransferase: aata1 (SFHH103_02137), aspC (SFHH103_02504), aata3 (SFHH103_03442), SFHH103_03607, aatA (SFHH103_06457), aatA (SFHH103_06781); histidinol-phosphate aminotransferase: hisc1 (SFHH103_00744), hisc3 (SFHH103_02633), hisc5 (SFHH103_03297); aromatic-amino-acid transaminase: SFHH103_03882.
Prephenate => 3-(4-Hydroxyphenyl)pyruvate. Prephenate + NAD+ <=> 3-(4-Hydroxyphenyl)pyruvate + CO2 + NADH + H+ (R01728, EC 1.3.1.12). Catalysed by cyclohexadieny/prephenate dehydrogenase: tyrC (SFHH103_02632).

[Compounds on the reference map, across all species]
L-Tyrosine; L-Proline; Prephenate; 3-(4-Hydroxyphenyl)pyruvate; Coumermycin A1; Novobiocin; Clorobiocin; 3-Dimethylallyl-4-hydroxyphenylpyruvate; 3-Dimethylallyl-4-hydroxymandelic acid; 3-Dimethylallyl-4-hydroxybenzoate; 3-Dimethylallyl-4-hydroxybenzaldehyde; 3-Dimethylallyl-beta-hydroxy-L-tyrosyl-[pcp]; L-Tyrosyl-[pcp]; beta-Hydroxy-L-tyrosyl-[pcp]; beta-Keto-L-tyrosyl-[pcp]; 2-Hydroxy-beta-keto-L-tyrosyl-[pcp]; 3-Amino-4,7-dihydroxycoumarin; 3-Amino-4,7-dihydroxy-8-chlorocoumarin; L-Prolyl-[pcp]; Chlorobiocic acid; Novclobiocin 105; Novclobiocin 104; Novobiocic acid; Demethyldecarbamoylnovobiocin; Decarbamoylnovobiocin; 3-Methylpyrrole-2,4-dicarboxylic acid; Coumermic acid; Coumermycin D; dTDP-5-dimethyl-L-lyxose; Pyrrole-2-carbonyl-[pcp]; 8-Demethylnovobiocic acid; 5-[[(4,7-Dihydroxy-2-oxo-2H-1-benzopyran-3-yl)amino]carbonyl]-4-methyl-1H-pyrrole-3-carboxylate

[Drugs]
Coumermycin (USAN)

[Related pathways]
Arginine and proline metabolism; Phenylalanine, tyrosine and tryptophan biosynthesis
